One subsystem of EMBL GEMs Streptomyces wuyuanensis CGMCC 4 7042, a genome-scale metabolic model of Streptomyces wuyuanensis CGMCC 4 7042: 3 reactions and 5 genes.
The model file names no subsystems; reactions are grouped by the subsystem or pathway that their identifiers have in BiGG, VMH, KEGG or MetaCyc, so a group may be only a fragment of its pathway.

reaction | equation | compartment | EC | gene rule | PMID
FMN reductase  NADPH dependent | FMN + H+ + NADPH => NADP+ + Flavin mononucleotide reduced | cytosol | - | - | -
Menaquinol oxidase  71 protons | 2 H+ [cytosol] + 0.5 O2 [cytosol] + Menaquinol 7 [cytosol] => H2O [cytosol] + 2 H+ [extracellular space] + Menaquinone 7 [cytosol] | several | - | cydB and BLT82_RS16725 | -
NADH dehydrogenase  Menaquinone 7  no proton | H+ + NADH + Menaquinone 7 => NAD+ + Menaquinol 7 | cytosol | - | BLT82_RS17615 or BLT82_RS26335 or BLT82_RS30530 | -

Subsystem: Membrane bioenergetics